Organism: Caenorhabditis brenneri. Proteins placed by automatic annotation (unreviewed entries).

Sub-pathway: D-glyceraldehyde 3-phosphate and acetaldehyde from 2-deoxy-alpha-D-ribose 1-phosphate
Step 2 of 2: deoxyribose-phosphate aldolase (EC 4.1.2.4). Genes: CAEBREN_03564 (G0NAY7)
  2-deoxy-D-ribose 5-phosphate = D-glyceraldehyde 3-phosphate + acetaldehyde [RHEA:12821]

Pathway: 2-deoxy-D-ribose 1-phosphate degradation (carbohydrate degradation) in Caenorhabditis brenneri.
